Valine, leucine and isoleucine biosynthesis - Streptomyces anulatus
KEGG pathway sanl00290
Organism: Streptomyces anulatus (Prokaryotes > Bacteria > Actinomycetota > Streptomyces)
Genes are placed on KEGG's reference pathway by orthology. The organism may not use every step.
Only part of this genome's gene assignments is listed here.
Class: Metabolism > Amino acid metabolism

## Valine/isoleucine biosynthesis, pyruvate => valine / 2-oxobutanoate => isoleucine (module M00019, complete in this genome)
1) Pyruvate => (S)-2-Acetolactate. (S)-2-Acetolactate + CO2 <=> 2 Pyruvate (R00226, EC 2.2.1.6). Catalysed by acetolactate synthase I/II/III large subunit: KZO11_11675, KZO11_27005; acetolactate synthase I/III small subunit: ilvN (KZO11_27010).
2) (S)-2-Acetolactate <=> 3-Hydroxy-3-methyl-2-oxobutanoic acid (R05071, EC 1.1.1.86). Catalysed by ketol-acid reductoisomerase: ilvC (KZO11_27015).
3) 3-Hydroxy-3-methyl-2-oxobutanoic acid <=> (R)-2,3-Dihydroxy-3-methylbutanoate. (R)-2,3-Dihydroxy-3-methylbutanoate + NADP+ <=> 3-Hydroxy-3-methyl-2-oxobutanoic acid + NADPH + H+ (R04440, EC 1.1.1.86). Catalysed by ketol-acid reductoisomerase: ilvC.
- Alternative to steps 2-3: (S)-2-Acetolactate => (R)-2,3-Dihydroxy-3-methylbutanoate. (R)-2,3-Dihydroxy-3-methylbutanoate + NADP+ <=> (S)-2-Acetolactate + NADPH + H+ (R04439, EC 1.1.1.86). Catalysed by ketol-acid reductoisomerase: ilvC.
4) (R)-2,3-Dihydroxy-3-methylbutanoate => 3-Methyl-2-oxobutanoic acid. (R)-2,3-Dihydroxy-3-methylbutanoate <=> 3-Methyl-2-oxobutanoic acid + H2O (R04441, EC 4.2.1.9). Catalysed by dihydroxy-acid dehydratase: ilvD (KZO11_15250).
5) 3-Methyl-2-oxobutanoic acid => L-Valine. L-Valine + 2-Oxoglutarate <=> 3-Methyl-2-oxobutanoic acid + L-Glutamate (R01214, EC 2.6.1.42). Catalysed by branched-chain amino acid aminotransferase: KZO11_05070, KZO11_27080.
6) New starting compound: 2-Oxobutanoate => (S)-2-Aceto-2-hydroxybutanoate. Pyruvate + 2-Oxobutanoate <=> (S)-2-Aceto-2-hydroxybutanoate + CO2 (R08648, EC 2.2.1.6). Catalysed by acetolactate synthase I/II/III large subunit: KZO11_11675, KZO11_27005; acetolactate synthase I/III small subunit: ilvN.
7) (S)-2-Aceto-2-hydroxybutanoate <=> (R)-3-Hydroxy-3-methyl-2-oxopentanoate (R05069, EC 1.1.1.86). Catalysed by ketol-acid reductoisomerase: ilvC.
8) (R)-3-Hydroxy-3-methyl-2-oxopentanoate <=> (R)-2,3-Dihydroxy-3-methylpentanoate. (R)-2,3-Dihydroxy-3-methylpentanoate + NADP+ <=> (R)-3-Hydroxy-3-methyl-2-oxopentanoate + NADPH + H+ (R05068, EC 1.1.1.86). Catalysed by ketol-acid reductoisomerase: ilvC.
9) (R)-2,3-Dihydroxy-3-methylpentanoate => (S)-3-Methyl-2-oxopentanoic acid. (R)-2,3-Dihydroxy-3-methylpentanoate <=> (S)-3-Methyl-2-oxopentanoic acid + H2O (R05070, EC 4.2.1.9). Catalysed by dihydroxy-acid dehydratase: ilvD.
10) (S)-3-Methyl-2-oxopentanoic acid => L-Isoleucine. L-Isoleucine + 2-Oxoglutarate <=> (S)-3-Methyl-2-oxopentanoic acid + L-Glutamate (R02199, EC 2.6.1.42). Catalysed by branched-chain amino acid aminotransferase: KZO11_05070, KZO11_27080.

## Leucine biosynthesis, 2-oxoisovalerate => 2-oxoisocaproate (module M00432, complete in this genome)
1) 3-Methyl-2-oxobutanoic acid + Acetyl-CoA => alpha-Isopropylmalate. alpha-Isopropylmalate + CoA <=> Acetyl-CoA + 3-Methyl-2-oxobutanoic acid + H2O (R01213, EC 2.3.3.13). Catalysed by 2-isopropylmalate synthase: leuA (KZO11_10490), cimA (KZO11_27095).
2) alpha-Isopropylmalate <=> (2R,3S)-3-Isopropylmalate. alpha-Isopropylmalate <=> 2-Isopropylmaleate + H2O (R03968, EC 4.2.1.33). Catalysed by 3-isopropylmalate/(R)-2-methylmalate dehydratase large subunit: leuC (KZO11_27410); 3-isopropylmalate/(R)-2-methylmalate dehydratase small subunit: leuD (KZO11_27415). Then: (2R,3S)-3-Isopropylmalate <=> 2-Isopropylmaleate + H2O (R04001, EC 4.2.1.33). Catalysed by 3-isopropylmalate/(R)-2-methylmalate dehydratase large subunit: leuC; 3-isopropylmalate/(R)-2-methylmalate dehydratase small subunit: leuD.
3) (2R,3S)-3-Isopropylmalate => 4-Methyl-2-oxopentanoate. (2R,3S)-3-Isopropylmalate + NAD+ <=> (2S)-2-Isopropyl-3-oxosuccinate + NADH + H+ (R04426, EC 1.1.1.85). Catalysed by 3-isopropylmalate dehydrogenase: KZO11_27075. Then: 4-Methyl-2-oxopentanoate + CO2 <=> (2S)-2-Isopropyl-3-oxosuccinate (R01652). Non-enzymatic.

## Isoleucine biosynthesis, pyruvate => 2-oxobutanoate (module M00535, partly present)
1) Pyruvate => (R)-2-Methylmalate. Reaction R07399.
2) (R)-2-Methylmalate => 2-Methylmaleate. (R)-2-Methylmalate <=> 2-Methylmaleate + H2O (R03896, EC 4.2.1.35). Catalysed by 3-isopropylmalate/(R)-2-methylmalate dehydratase large subunit: leuC; 3-isopropylmalate/(R)-2-methylmalate dehydratase small subunit: leuD.
3) 2-Methylmaleate => D-erythro-3-Methylmalate. 2-Methylmaleate + H2O <=> D-erythro-3-Methylmalate (R03898, EC 4.2.1.35). Catalysed by 3-isopropylmalate/(R)-2-methylmalate dehydratase large subunit: leuC; 3-isopropylmalate/(R)-2-methylmalate dehydratase small subunit: leuD.
4) D-erythro-3-Methylmalate => 2-Oxobutanoate. 2-Oxobutanoate + CO2 + NADH + H+ <=> D-erythro-3-Methylmalate + NAD+ (R00994, EC 1.1.1.85). Catalysed by 3-isopropylmalate dehydrogenase: KZO11_27075.

## Further reactions
- L-Threonine => 2-Oxobutanoate. L-Threonine <=> 2-Oxobutanoate + Ammonia (R00996, EC 4.3.1.19). Catalysed by threonine dehydratase: ilvA (KZO11_23915).
- 3-Methyl-2-oxobutanoic acid <=> L-Valine. L-Valine + Pyruvate <=> 3-Methyl-2-oxobutanoic acid + L-Alanine (R01215, EC 2.6.1.66). Catalysed by alanine-synthesizing transaminase: KZO11_07315, KZO11_24015.
- L-Leucine <=> 4-Methyl-2-oxopentanoate. L-Leucine + 2-Oxoglutarate <=> 4-Methyl-2-oxopentanoate + L-Glutamate (R01090, EC 2.6.1.42). Catalysed by branched-chain amino acid aminotransferase: KZO11_05070, KZO11_27080.

## Modules complete in this genome
- Valine/isoleucine biosynthesis, pyruvate => valine / 2-oxobutanoate => isoleucine (M00019)
- Isoleucine biosynthesis, threonine => 2-oxobutanoate => isoleucine (M00570)
- Leucine biosynthesis, 2-oxoisovalerate => 2-oxoisocaproate (M00432)
